One subsystem of KBase model GCF_001705175.1, a genome-scale metabolic model of Flavobacterium anhuiense: 55 reactions and 36 genes.
The model file names no subsystems; reactions are grouped by the subsystem or pathway that their identifiers have in BiGG, VMH, KEGG or MetaCyc, so a group may be only a fragment of its pathway.

- H2O + Guanosine 3',5'-bis(diphosphate) → PPi + GDP in the cytosol. guanosine-3',5'-bis(diphosphate) 3'-diphosphohydrolase (EC 3.1.7.2), encoded by BB050_RS02015.
- ATP + AMP + H+ ⇌ 2 ADP in the cytosol. ATP:AMP phosphotransferase (EC 2.7.4.3), encoded by BB050_RS10320 and BB050_RS10145.
- H+ + 5'-Phosphoribosyl-4-carboxy-5-aminoimidazole → CO2 + AIR in the cytosol. 1-(5-Phospho-D-ribosyl)-5-amino-4-imidazolecarboxylate carboxy-lyase (EC 4.1.1.21), encoded by (BB050_RS10295 and purE [BB050_RS10290]) or BB050_RS10295 or purE [BB050_RS10290].
- ATP + 5'-Phosphoribosylformylglycinamidine ⇌ ADP + Phosphate + H+ + AIR in the cytosol. 2-(Formamido)-N1-(5-phosphoribosyl)acetamidine cyclo-ligase (ADP-forming) (EC 6.3.3.1), encoded by BB050_RS01415.
- GTP + trdrd → H2O + dGTP + trdox in the cytosol. 2'-Deoxyguanosine 5'-triphosphate:oxydized-thioredoxin 2'-oxidoreductase (EC 1.17.4.2), encoded by BB050_RS17650.
- ATP + dGDP ⇌ ADP + dGTP in the cytosol. ATP:dGDP phosphotransferase (EC 2.7.4.6), encoded by BB050_RS12780.
- 5-Hydroxy-2-oxo-4-ureido-2,5-dihydro-1H-imidazole-5-carboxylate → CO2 + (R)-Allantoin in the cytosol. rxn04457, no gene assigned.
- H2O + L-Glutamine + PRPP → PPi + L-Glutamate + H+ + 5-Phosphoribosylamine in the cytosol. 5-phosphoribosylamine:diphosphate phospho-alpha-D-ribosyltransferase (glutamate-amidating) (EC 2.4.2.14), encoded by BB050_RS07225.
- ATP + Glycine + 5-Phosphoribosylamine → ADP + Phosphate + H+ + GAR in the cytosol. 5-Phospho-D-ribosylamine:glycine ligase (ADP-forming) (EC 6.3.4.13), encoded by purD [BB050_RS07720].
- 10-Formyltetrahydrofolate + GAR ⇌ H+ + Tetrahydrofolate + N-Formyl-GAR in the cytosol. 10-Formyltetrahydrofolate:5'-phosphoribosylglycinamide formyltransferase (EC 2.1.2.2), encoded by purN [BB050_RS07195].
- 10-Formyltetrahydrofolate + AICAR ⇌ Tetrahydrofolate + FAICAR in the cytosol. 10-Formyltetrahydrofolate:5'-phosphoribosyl-5-amino-4-imidazolecarboxamide formyltransferase (EC 2.1.2.3), encoded by purH [BB050_RS05700].
- H2O + IMP ⇌ FAICAR in the cytosol. IMP 1,2-hydrolase (decyclizing) (EC 2.1.2.3, 3.5.4.10), encoded by purH [BB050_RS05700].
- H2O + ATP + L-Glutamine + N-Formyl-GAR → ADP + Phosphate + L-Glutamate + H+ + 5'-Phosphoribosylformylglycinamidine in the cytosol. 5'-Phosphoribosylformylglycinamide:L-glutamine amido-ligase (ADP-forming) (EC 6.3.5.3), encoded by purL [BB050_RS14130].
- ATP + GDP ⇌ ADP + GTP in the cytosol. ATP:GDP phosphotransferase (EC 2.7.4.6), encoded by BB050_RS12780.
- H2O + AMP → Phosphate + Adenosine in the cytosol. Adenosine 5'-monophosphate phosphohydrolase (EC 3.1.3.5), encoded by BB050_RS21225 and BB050_RS21230.
- Phosphate + Adenosine ⇌ Adenine + Ribose 1-phosphate in the cytosol. Adenosine:phosphate alpha-D-ribosyltransferase (EC 2.4.2.1), encoded by BB050_RS18550.
- PRPP + Adenine → PPi + AMP + H+ in the cytosol. AMP:diphosphate phospho-D-ribosyltransferase (EC 2.4.2.7, 2.4.2.8), encoded by BB050_RS19095.
- Phosphate + Deoxyadenosine ⇌ Adenine + deoxyribose-1-phosphate in the cytosol. Deoxyadenosine:orthophosphate ribosyltransferase (EC 2.4.2.1), encoded by BB050_RS18550.
- Phosphate + Deoxyguanosine ⇌ Guanine + deoxyribose-1-phosphate in the cytosol. Deoxyguanosine:orthophosphate ribosyltransferase (EC 2.4.2.1, 2.4.2.4), encoded by BB050_RS18550.
- Phosphate + Guanosine ⇌ Guanine + Ribose 1-phosphate in the cytosol. guanosine:phosphate alpha-D-ribosyltransferase (EC 2.4.2.1, 2.4.2.15), encoded by BB050_RS18550.
- PRPP + Guanine → PPi + H+ + GMP in the cytosol. GMP:diphosphate 5-phospho-alpha-D-ribosyltransferase (EC 2.4.2.22, 2.4.2.7, 2.4.2.8), encoded by hpt [BB050_RS10315].
- NADPH + 2 H+ + GMP → NADP + NH3 + IMP in the cytosol. inosine-5'-phosphate:NADP+ oxidoreductase (aminating) (EC 1.6.6.8, 1.7.1.7), encoded by BB050_RS20925.
- GTP + L-Aspartate + IMP → Phosphate + GDP + 2 H+ + Adenylosuccinate in the cytosol. IMP:L-aspartate ligase (GDP-forming) (EC 6.3.4.4), encoded by BB050_RS02025.
- Adenylosuccinate ⇌ AMP + Fumarate in the cytosol. N6-(1,2-dicarboxyethyl)AMP AMP-lyase (fumarate-forming) (EC 4.3.2.2), encoded by purB [BB050_RS12610].
- SAICAR ⇌ H+ + Fumarate + AICAR in the cytosol. 1-(5'-Phosphoribosyl)-5-amino-4-(N-succinocarboxamide)-imidazole AMP-lyase (EC 4.3.2.2), encoded by purB [BB050_RS12610].
- H2O + IMP → Phosphate + Inosine in the cytosol. Inosine 5'-monophosphate phosphohydrolase (EC 3.1.3.5, 3.1.3.99), encoded by BB050_RS21225 and BB050_RS21230.
- Phosphate + Inosine ⇌ HYXN + Ribose 1-phosphate in the cytosol. inosine:phosphate alpha-D-ribosyltransferase (EC 2.4.2.1, 2.4.2.15), encoded by BB050_RS18550.
- PRPP + HYXN → PPi + H+ + IMP in the cytosol. IMP:diphosphate phospho-D-ribosyltransferase (EC 2.4.2.8), encoded by hpt [BB050_RS10315].
- H2O + NAD + IMP ⇌ NADH + H+ + XMP in the cytosol. IMP:NAD+ oxidoreductase (EC 1.1.1.205), encoded by guaB [BB050_RS02060].
- H2O + XMP → Phosphate + Xanthosine in the cytosol. Xanthosine 5'-phosphate phosphohydrolase (EC 3.1.3.5), encoded by BB050_RS21225 and BB050_RS21230.
- Phosphate + Xanthosine ⇌ XAN + Ribose 1-phosphate in the cytosol. Xanthosine:orthophosphate ribosyltransferase (EC 2.4.2.-, 2.4.2.1), encoded by BB050_RS18550.
- H2O + NAD + HYXN ⇌ NADH + H+ + XAN in the cytosol. hypoxanthine:NAD+ oxidoreductase (EC 1.17.1.4), encoded by BB050_RS16125 or BB050_RS17170.
- H2O + NAD + XAN → NADH + H+ + Urate in the cytosol. xanthine:NAD+ oxidoreductase (EC 1.1.1.204, 1.17.1.4), encoded by BB050_RS16125 or BB050_RS17170.
- PRPP + XAN → PPi + H+ + XMP in the cytosol. XMP:pyrophosphate phosphoribosyltransferase (EC 2.4.2.22, 2.4.2.8), encoded by hpt [BB050_RS10315].
- ATP + NH3 + XMP → PPi + AMP + 3 H+ + GMP in the cytosol. Xanthosine-5'-phosphate:ammonia ligase (AMP-forming) (EC 6.3.4.1, 6.3.5.2), no gene assigned.
- H2O + GMP → Phosphate + Guanosine in the cytosol. Guanosine 5'-monophosphate phosphohydrolase (EC 3.1.3.5), encoded by BB050_RS21225 and BB050_RS21230.
- ATP + H+ + GMP ⇌ ADP + GDP in the cytosol. ATP:GMP phosphotransferase (EC 2.7.4.8), encoded by gmk [BB050_RS08950].
- Phosphate + Deoxyinosine ⇌ HYXN + deoxyribose-1-phosphate in the cytosol. Deoxyinosine:orthophosphate ribosyltransferase (EC 2.4.2.1, 2.4.2.4), encoded by BB050_RS18550.
- H2O + H+ + Adenosine → NH3 + Inosine in the cytosol. Adenosine aminohydrolase (EC 3.5.4.4), encoded by BB050_RS21330.
- ATP + L-Aspartate + 5'-Phosphoribosyl-4-carboxy-5-aminoimidazole → ADP + Phosphate + H+ + SAICAR in the cytosol. 1-(5-Phosphoribosyl)-5-amino-4-carboxyimidazole:L-aspartate ligase (ADP-forming) (EC 6.3.2.6), encoded by BB050_RS17855.
- ATP + IDP ⇌ ADP + ITP in the cytosol. ATP:IDP phosphotransferase (EC 2.7.4.6), encoded by BB050_RS12780.
- ADP + trdrd → H2O + dADP + trdox in the cytosol. 2'-Deoxyadenosine 5'-diphosphate:oxidized-thioredoxin 2'-oxidoreductase (EC 1.17.4.1), encoded by (BB050_RS16720 and BB050_RS09865) or (BB050_RS16725 and BB050_RS09870).
- ATP + H+ + dAMP ⇌ ADP + dADP in the cytosol. ATP:dAMP phosphotransferase (EC 2.7.4.11, 2.7.4.3), encoded by BB050_RS10320 and BB050_RS10145.
- ATP + dADP ⇌ ADP + dATP in the cytosol. ATP:dADP phosphotransferase (EC 2.7.4.6), encoded by BB050_RS12780.
- ATP + Sulfate ⇌ PPi + APS in the cytosol. ATP:sulfate adenylyltransferase (EC 2.7.7.4), encoded by cysD [BB050_RS05480] or BB050_RS05475.
- ATP + APS ⇌ ADP + 3-phosphoadenylylsulfate + H+ in the cytosol. ATP:adenylylsulfate 3'-phosphotransferase (EC 2.7.1.25), encoded by cysC [BB050_RS12625].
- ATP + GTP ⇌ AMP + 2 H+ + Guanosine 5'-triphosphate,3'-diphosphate in the cytosol. ATP:GTP 3'-diphosphotransferase (EC 2.7.6.5), encoded by BB050_RS02015.
- GDP + trdrd → H2O + dGDP + trdox in the cytosol. 2'-Deoxyguanosine 5'-diphosphate:oxidized-thioredoxin 2'-oxidoreductase (EC 1.17.4.1), encoded by (BB050_RS16720 and BB050_RS09865) or (BB050_RS16725 and BB050_RS09870).
- ATP + H+ + dGMP ⇌ ADP + dGDP in the cytosol. ATP:(d)GMP phosphotransferase (EC 2.7.4.12, 2.7.4.8), encoded by gmk [BB050_RS08950].
- ATP + trdrd → H2O + dATP + trdox in the cytosol. 2'-Deoxyadenosine 5'-triphosphate:oxydized-thioredoxin 2'-oxidoreductase (EC 1.17.4.2), encoded by BB050_RS17650.
- H2O + dGMP → Phosphate + Deoxyguanosine in the cytosol. 2'-Deoxyguanosine 5'-monophosphate phosphohydrolase (EC 3.1.3.5), encoded by BB050_RS21225 and BB050_RS21230.
- ATP + Deoxyguanosine ⇌ ADP + H+ + dGMP in the cytosol. ATP:deoxyguanosine 5'-phosphotransferase (EC 2.7.1.113), encoded by BB050_RS05580 and folK [BB050_RS04375].
- ATP + Deoxyadenosine ⇌ ADP + H+ + dAMP in the cytosol. ATP:deoxyadenosine 5'-phosphotransferase (EC 2.7.1.76), encoded by BB050_RS05580 and folK [BB050_RS04375].
- H2O + dAMP → Phosphate + Deoxyadenosine in the cytosol. 2'-Deoxyadenosine 5'-monophosphate phosphohydrolase (EC 3.1.3.5), encoded by BB050_RS21225 and BB050_RS21230.
- H2O + H+ + Deoxyadenosine → NH3 + Deoxyinosine in the cytosol. Deoxyadenosine aminohydrolase (EC 3.5.4.4), encoded by BB050_RS21330.

Genes: hpt, BB050_RS18550, purB, BB050_RS16125, BB050_RS17170, cysC, BB050_RS02015, BB050_RS20925, BB050_RS10320, BB050_RS10145, BB050_RS21225, BB050_RS21230, BB050_RS10295, purE, BB050_RS17650, BB050_RS05580, folK, BB050_RS19095, BB050_RS07225, BB050_RS12780, BB050_RS02025, gmk, BB050_RS17855, purH, purD, BB050_RS16720, BB050_RS09865, BB050_RS16725, BB050_RS09870, cysD, BB050_RS05475, BB050_RS01415, guaB, purL, purN, BB050_RS21330

Subsystem: Purine metabolism